(R)-pantothenate biosynthesis in Cryobacterium zongtaii

Class: Cofactor biosynthesis. Proteins placed by automatic annotation (unreviewed entries).

Sub-pathway: (R)-pantoate from 3-methyl-2-oxobutanoate
Step 1 of 2: 3-methyl-2-oxobutanoate hydroxymethyltransferase (EC 2.1.2.11). Genes: panB (C3B61_05020, A0A2S3ZIA4)
  (6R)-5,10-methylene-5,6,7,8-tetrahydrofolate + 3-methyl-2-oxobutanoate + H2O = 2-dehydropantoate + (6S)-5,6,7,8-tetrahydrofolate [RHEA:11824]
Step 2 of 2: 2-dehydropantoate 2-reductase (EC 1.1.1.169). Genes: C3B61_03785 (A0A2S3ZKZ2)
  (R)-pantoate + NADP(+) = 2-dehydropantoate + NADPH + H(+) [RHEA:16233]

Sub-pathway: beta-alanine from L-aspartate
Step 1 of 1: aspartate 1-decarboxylase (EC 4.1.1.11). Genes: panD (C3B61_07760, A0A2S3ZHR0)
  L-aspartate + H(+) = beta-alanine + CO2 [RHEA:19497]

Sub-pathway: (R)-pantothenate from (R)-pantoate and beta-alanine
Step 1 of 1: pantoate--beta-alanine ligase (AMP-forming) (EC 6.3.2.1). Genes: panC (C3B61_14500, A0A2S3ZC00)
  (R)-pantoate + beta-alanine + ATP = (R)-pantothenate + AMP + diphosphate + H(+) [RHEA:10912]
